L-threonine degradation via propanoate pathway in Tepidimonas aquatica

Class: Amino-acid degradation. Proteins placed by automatic annotation (unreviewed entries).

Sub-pathway: propanoate from L-threonine
Step 1 of 4: threonine ammonia-lyase (EC 4.3.1.19); L-serine ammonia-lyase (EC 4.3.1.17). Genes: tdcB (Taqua_00596, A0A554WTX6)
  L-threonine = 2-oxobutanoate + NH4(+) [RHEA:22108]
  L-serine = pyruvate + NH4(+) [RHEA:19169]
